A KEGG organism pathway
Organism: Rhinolophus ferrumequinum (greater horseshoe bat) (Eukaryotes > Animals > Mammals > Chiroptera)
Projected from a reference pathway through KEGG orthologs, so not all of it need apply to this organism.

Interactions and regulation (reference wiring, genes placed by orthology)
  ATP is linked to RHOA (relation type not given).
  RHOA indirectly activates CFL2/CFL1.
  Potassium cation is linked to the complex of CASP1 + NLRP3 + PYCARD (relation type not given).
  The complex of CASP1 + NLRP3 + PYCARD activates IL1B.
  3',5'-Cyclic AMP is linked to MAPK14 group (MAPK14, MAPK13, MAPK11, MAPK12) and MAPK1 (relation type not given).
  MAPK14 group activates FOS/JUN by phosphorylation.
  MAPK1 activates FOS/JUN by phosphorylation.
  SERPING1 inhibits the complex of C1R + C1S + C1QA/C1QB/C1QC.
  The complex of C1R + C1S + C1QA/C1QB/C1QC activates the complex of 117020465 [C4] + C2.
  The complex of 117020465 [C4] + C2 indirectly activates C3 and C5.
  C4BPB/117014779 [C4BPA] inhibits 117020465 [C4].
  IRF1 induces expression of IL12A/IL12B.
  IRF8 induces expression of IL12A/IL12B.
  TLR4 activates the complex of MYD88 + TIRAP and TICAM2.
  TLR4 indirectly activates MAPK1 and GNAI1/GNAI3/GNAI2 by phosphorylation.
  TICAM2 activates TICAM1.
  TICAM1 indirectly activates IRF3.
  GNAI1/GNAI3/GNAI2 indirectly activates MAPK14 group, MAPK9 group (MAPK9, MAPK10, MAPK8, 117026302 [JNK]) and MAPK1 by phosphorylation.
  MAPK9 group activates FOS/JUN by phosphorylation.
  MYD88 activates the complex of IRAK1 + IRAK4.
  The complex of IRAK1 + IRAK4 activates TRAF6.
  TRAF6 indirectly activates MAPK14 group and MAPK9 group by phosphorylation.
  TRAF6 indirectly activates NFKB1/RELA.
  NOD1 indirectly activates IL1A/IL1B.
  IL1A/IL1B indirectly activates NOS2.

Genes
  C1R (117029197): complement C1r subcomponent isoform X1 [K01330; EC 3.4.21.41]
  C1S (117029113): complement C1s subcomponent [K01331; EC 3.4.21.42]
  C2 (117020467): complement C2 isoform X1 [K01332; EC 3.4.21.43]
  CASP1 (117029604): caspase-1 isoform X1 [K01370; EC 3.4.22.36]
  117013546: calmodulin-1-like [K02183]
  117019182: calmodulin-like [K02183]
  117019237: calmodulin-like protein 3 [K02183]
  CALM1 (117022841): calmodulin-1 [K02183]
  CALML4 (117023064): LOW QUALITY PROTEIN: calmodulin-like protein 4 [K02183]
  CALML6 (117026472): calmodulin-like protein 6 [K02183]
  CALM2 (117033010): calmodulin-2 [K02183]
  CALM3 (117034856): calmodulin-3 [K02183]
  CASP3 (117021507): caspase-3 isoform X1 [K02187; EC 3.4.22.56]
  NFKB1 (117022439): nuclear factor NF-kappa-B p105 subunit isoform X1 [K02580]
  TNF (117020338): tumor necrosis factor [K03156]
  TRAF6 (117030261): TNF receptor-associated factor 6 [K03175; EC 2.3.2.27]
  C1QA (117026465): complement C1q subcomponent subunit A [K03986]
  C1QB (117027629): complement C1q subcomponent subunit B [K03987]
  C1QC (117027810): complement C1q subcomponent subunit C [K03988]
  117020465: LOW QUALITY PROTEIN: complement C4-A-like [K03989]
  C3 (117037783): complement C3 [K03990]
  C5 (117031637): LOW QUALITY PROTEIN: complement C5 [K03994]
  SERPING1 (117030778): plasma protease C1 inhibitor isoform X1 [K04001]
  117014779: complement component 4 binding protein alpha [K04002]
  C4BPB (117014875): complement component 4 binding protein beta [K04003]
  MAPK1 (117017296): mitogen-activated protein kinase 1 [K04371; EC 2.7.11.24]
  FOS (117024158): proto-oncogene c-Fos [K04379]
  IL1A (117019304): interleukin-1 alpha [K04383]
  CD14 (117016395): monocyte differentiation antigen CD14 [K04391]
  CASP7 (117036398): caspase-7 [K04397; EC 3.4.22.60]
  MAPK9 (117016634): mitogen-activated protein kinase 9 isoform X1 [K04440; EC 2.7.11.24]
  MAPK10 (117022220): mitogen-activated protein kinase 10 isoform X1 [K04440; EC 2.7.11.24]
  117026302: mitogen-activated protein kinase 8-like [K04440; EC 2.7.11.24]
  MAPK8 (117035933): mitogen-activated protein kinase 8 isoform X1 [K04440; EC 2.7.11.24]
  MAPK14 (117016461): mitogen-activated protein kinase 14 isoform X1 [K04441; EC 2.7.11.24]
  MAPK13 (117020595): mitogen-activated protein kinase 13 [K04441; EC 2.7.11.24]
  MAPK11 (117029085): mitogen-activated protein kinase 11 isoform X1 [K04441; EC 2.7.11.24]
  MAPK12 (117029232): mitogen-activated protein kinase 12 isoform X1 [K04441; EC 2.7.11.24]
  JUN (117027175): transcription factor AP-1 [K04448]
  RHOA (117036663): transforming protein RhoA [K04513]
  IL1B (117019267): interleukin-1 beta [K04519]
  GNAI1 (117012484): guanine nucleotide-binding protein G(i) subunit alpha-1 [K04630]
  GNAI3 (117014645): guanine nucleotide-binding protein G(i) subunit alpha [K04630]
  GNAI2 (117036905): guanine nucleotide-binding protein G(i) subunit alpha-2 [K04630]
  MYD88 (117036629): myeloid differentiation primary response protein MyD88 isoform X1 [K04729]
  IRAK1 (117026337): interleukin-1 receptor-associated kinase 1 isoform X1 [K04730; EC 2.7.11.1]
  IRAK4 (117028994): interleukin-1 receptor-associated kinase 4 [K04733; EC 2.7.11.1]
  RELA (117030742): transcription factor p65 isoform X1 [K04735]
  LY96 (117033604): lymphocyte antigen 96 isoform X1 [K05400]
  TIRAP (117017715): toll/interleukin-1 receptor domain-containing adapter protein isoform X1 [K05403]
  IL6 (117012414): interleukin-6 [K05405]
  IL12A (117036506): interleukin-12 subunit alpha [K05406]
  TICAM2 (117024760): TIR domain-containing adapter molecule 2-like [K05409]
  IRF3 (117035039): interferon regulatory factor 3 isoform X1 [K05411]
  IL12B (117016848): interleukin-12 subunit beta [K05425]
  IL23A (117028062): interleukin-23 subunit alpha [K05426]
  IL10 (117014904): interleukin-10 [K05443]
  117021908: alveolar macrophage chemotactic factor-like isoform X1 [K05506]
  ITGB1 (117022297): LOW QUALITY PROTEIN: integrin beta-1 [K05719]
  CFL2 (117023914): cofilin-2 isoform X1 [K05765]
  CFL1 (117030014): LOW QUALITY PROTEIN: cofilin-1 [K05765]
  TICAM1 (117037587): TIR domain-containing adapter molecule 1 [K05842]
  ITGAM (117019454): integrin alpha-M [K06461]
  ITGB2 (117036801): integrin beta-2 [K06464]
  ITGA5 (117028364): integrin alpha-5 [K06484]
  NOD1 (117012398): nucleotide-binding oligomerization domain-containing protein 1 [K08727]
  IRF1 (117016975): interferon regulatory factor 1 [K09444]
  CXCL8 (117022358): interleukin-8 [K10030]
  117022489: C-X-C motif chemokine 15-like [K10030]
  117036194: pulmonary surfactant-associated protein A [K10067]
  IRF8 (117035011): interferon regulatory factor 8 [K10155]
  TLR4 (117032253): toll-like receptor 4 [K10160]
  PYCARD (117019659): apoptosis-associated speck-like protein containing a CARD [K12799]
  NLRP3 (117016479): NACHT, LRR and PYD domains-containing protein 3 [K12800]
  NOS2 (117012675): nitric oxide synthase, inducible [K13241; EC 1.14.13.39]

This pathway is Pertussis - Rhinolophus ferrumequinum (greater horseshoe bat).
KEGG pathway rfq05133
Class: Human Diseases > Infectious disease: bacterial
